7,8-dihydroneopterin triphosphate biosynthesis in Caulobacter vibrioides OR37

Class: Cofactor biosynthesis. Proteins placed by automatic annotation (unreviewed entries).

Sub-pathway: 7,8-dihydroneopterin triphosphate from GTP
Step 1 of 1: GTP cyclohydrolase I (EC 3.5.4.16). Genes: folE (OR37_01951, R0D105), folE (OR37_01966, R0EJM4)
  GTP + H2O = 7,8-dihydroneopterin 3'-triphosphate + formate + H(+) [RHEA:17473]
